Organism: Cobetia marina JCM 21022, genome GCF_001720485.1 (Gammaproteobacteria); 9 of 9 orthologous groups of one pathway present.

- LpxA, Acyl-[acyl carrier protein]--UDP-N-acetylglucosamine O-acyltransferase (COG1043; EC 2.3.1.129): BFX80_RS01670 (WP_077377842.1, 255 aa)
- LpxC, UDP-3-O-acyl-N-acetylglucosamine deacetylase (COG0774; EC 3.5.1.108): BFX80_RS13810 (WP_065392615.1, 303 aa)
- LpxD, UDP-3-O-[3-hydroxymyristoyl] glucosamine N-acyltransferase (COG1044; EC 2.3.1.191): BFX80_RS01660 (WP_077378183.1, 345 aa)
- LpxB, Lipid A disaccharide synthetase (COG0763; EC 2.4.1.182): BFX80_RS01675 (WP_084207819.1, 383 aa)
- LpxK, Tetraacyldisaccharide-1-P 4'-kinase (Lipid A 4'-kinase) (COG1663; EC 2.7.1.130): BFX80_RS13100 (WP_084209142.1, 329 aa)
- KdsA, 3-deoxy-D-manno-octulosonic acid (KDO) 8-phosphate synthase (COG2877; EC 2.5.1.55): BFX80_RS01900 (WP_084207841.1, 283 aa), BFX80_RS06900 (WP_084208347.1, 272 aa)
- KdsB, CMP-2-keto-3-deoxyoctulosonic acid synthetase (COG1212; EC 2.7.7.38): BFX80_RS06905 (WP_240499697.1, 429 aa), BFX80_RS13090 (WP_084209141.1, 268 aa)
- KdtA, 3-deoxy-D-manno-octulosonic-acid transferase (COG1519; EC 2.4.99.12;EC 2.4.99.13): BFX80_RS17440 (WP_084209538.1, 440 aa)
- LpxP, Palmitoleoyl-ACP: Kdo2-lipid-IV acyltransferase (COG1560; EC 2.3.1.242): BFX80_RS04240 (WP_240499668.1, 344 aa), BFX80_RS04330 (WP_077375072.1, 305 aa)

Pathway or system: Lipid A biosynthesis.
